MapMan bin: Solute transport > carrier-mediated transport > choline transporter (CHER/CTL1)
Species: Digitaria exilis
Database: MapMan bin assignment (PLAZA 5.0)
Identifier: 24.2.25
Parent bin: Solute transport > carrier-mediated transport

Genes assigned to this bin (4):
Dexi6B01G0000040, Dexi7A01G0023360, Dexi7B01G0024000, Dexi6A01G0000130
